L-arginine degradation via AST pathway in Pistricoccus aurantiacus

Class: Amino-acid degradation. Proteins placed by automatic annotation (unreviewed entries).

Sub-pathway: L-glutamate and succinate from L-arginine
Step 2 of 5: N-succinylarginine dihydrolase (EC 3.5.3.23). Genes: astB (FGL86_00810, A0A5B8SKW7)
  N(2)-succinyl-L-arginine + 2 H2O + 2 H(+) = N(2)-succinyl-L-ornithine + 2 NH4(+) + CO2 [RHEA:19533]
Step 4 of 5: succinylglutamate-semialdehyde dehydrogenase (EC 1.2.1.71). Genes: astD (FGL86_00815, A0A5B8SSH8)
  N-succinyl-L-glutamate 5-semialdehyde + NAD(+) + H2O = N-succinyl-L-glutamate + NADH + 2 H(+) [RHEA:10812]
Step 5 of 5: succinylglutamate desuccinylase (EC 3.5.1.96). Genes: astE (FGL86_17810, A0A5B8T115)
  N-succinyl-L-glutamate + H2O = L-glutamate + succinate [RHEA:15169]
